One subsystem of 1940621.7 (emmamglass/ProbioticsAndWomensHealth), a genome-scale metabolic model of Pseudomonas alloputida: 4 reactions and 5 genes.
The model file names no subsystems; reactions are grouped by the subsystem or pathway that their identifiers have in BiGG, VMH, KEGG or MetaCyc, so a group may be only a fragment of its pathway.
Identifiers like mmw:Mmwyl1_0488 are KEGG genes, often of other species, which seem to stand in for this genome's matching genes.

1. acetyl-CoA:demethylphosphinothricin N-acetyltransferase, EC 2.3.1.-, 2.3.1.183
   Demethylphosphinothricin + Acetyl-CoA ⇌ N-Adpt + CoA + H+  (cytosol)
   Genes: mmw:Mmwyl1_0488

2. Phosphoenolpyruvate 2,3-phosphonomutase, EC 5.4.2.9
   3-Phosphonopyruvate → Phosphoenolpyruvate + H+  (cytosol)
   Genes: nhl:Nhal_1306

3. (2-Aminoethyl)phosphonate:pyruvate aminotransferase, EC 2.6.1.37
   Ciliatine + Pyruvate ⇌ L-Alanine + Phosphonoacetaldehyde  (cytosol)
   Genes: ppu:PP_2209

4. 2-Phosphonoacetaldehyde phosphonohydrolase, EC 3.11.1.1
   Phosphonoacetaldehyde + H2O → Phosphate + H+ + Acetaldehyde  (cytosol)
   Genes: ppu:PP_2208 or eas:Entas_0044

Subsystem: Phosphonate and phosphinate metabolism